Organism: Lepidopterella palustris CBS 459.81. Proteins placed by automatic annotation (unreviewed entries).

Sub-pathway: all-trans-phytoene from geranylgeranyl diphosphate
Step 1 of 1: 15-cis-phytoene synthase (EC 2.5.1.32); lycopene beta-cyclase (EC 5.5.1.19). Genes: K432DRAFT_334825 (A0A8E2E477)
  2 (2E,6E,10E)-geranylgeranyl diphosphate = 15-cis-phytoene + 2 diphosphate [RHEA:34475]
  all-trans-lycopene = gamma-carotene [RHEA:32219]
  gamma-carotene = all-trans-beta-carotene [RHEA:32239]

Pathway: phytoene biosynthesis (carotenoid biosynthesis) in Lepidopterella palustris CBS 459.81.
